# Protein biosynthesis > translation elongation > eEF2 mRNA-translocation factor activity > regulatory eEF2 diphthamide-modification

Organism: Tripterygium wilfordii
Source: MapMan bin assignment (PLAZA 5.0)

Protein biosynthesis > translation elongation > eEF2 mRNA-translocation factor activity > regulatory eEF2 diphthamide-modification > diphthamide biosynthesis protein (DPH1) (1):
TWI14G0718

Protein biosynthesis > translation elongation > eEF2 mRNA-translocation factor activity > regulatory eEF2 diphthamide-modification > diphthamide biosynthesis protein (DPH2) (1):
- TWI63G0500

Protein biosynthesis > translation elongation > eEF2 mRNA-translocation factor activity > regulatory eEF2 diphthamide-modification > diphthamide biosynthesis chaperone (DPH3) (3):
- TWI79G0513
- TWI53G1576
- TWI74G0309

Protein biosynthesis > translation elongation > eEF2 mRNA-translocation factor activity > regulatory eEF2 diphthamide-modification > diphthamide biosynthesis co-chaperone (DPH4) (1):
- TWI56G0989

Protein biosynthesis > translation elongation > eEF2 mRNA-translocation factor activity > regulatory eEF2 diphthamide-modification > diphthine methyl ester synthase (DPH5) (1):
- TWI56G0936

Protein biosynthesis > translation elongation > eEF2 mRNA-translocation factor activity > regulatory eEF2 diphthamide-modification > diphthamide synthetase (DPH6) (1):
TWI36G1092

Protein biosynthesis > translation elongation > eEF2 mRNA-translocation factor activity > regulatory eEF2 diphthamide-modification > diphthine amidation accessory protein (DPH7) (1):
TWI14G0382

Identifier: 17.5.2.2
Parent bin: Protein biosynthesis > translation elongation > eEF2 mRNA-translocation factor activity
Child terms with annotated genes: Protein biosynthesis > translation elongation > eEF2 mRNA-translocation factor activity > regulatory eEF2 diphthamide-modification > diphthamide biosynthesis protein (DPH1) (1); Protein biosynthesis > translation elongation > eEF2 mRNA-translocation factor activity > regulatory eEF2 diphthamide-modification > diphthamide biosynthesis protein (DPH2) (1); Protein biosynthesis > translation elongation > eEF2 mRNA-translocation factor activity > regulatory eEF2 diphthamide-modification > diphthamide biosynthesis chaperone (DPH3) (3); Protein biosynthesis > translation elongation > eEF2 mRNA-translocation factor activity > regulatory eEF2 diphthamide-modification > diphthamide biosynthesis co-chaperone (DPH4) (1); Protein biosynthesis > translation elongation > eEF2 mRNA-translocation factor activity > regulatory eEF2 diphthamide-modification > diphthine methyl ester synthase (DPH5) (1); Protein biosynthesis > translation elongation > eEF2 mRNA-translocation factor activity > regulatory eEF2 diphthamide-modification > diphthamide synthetase (DPH6) (1); Protein biosynthesis > translation elongation > eEF2 mRNA-translocation factor activity > regulatory eEF2 diphthamide-modification > diphthine amidation accessory protein (DPH7) (1)
